MapMan bin: Nutrient uptake > metal homeostasis > reduction-based strategy uptake > metal ion-chelate reductase (FRO)
Species: Lactuca sativa
Database: MapMan bin assignment (PLAZA 5.0)
Identifier: 25.4.1.1
Parent bin: Nutrient uptake > metal homeostasis > reduction-based strategy uptake

Genes assigned to this bin (7):
- Lsat_1_v5_gn_5_14180
- Lsat_1_v5_gn_7_3401
- Lsat_1_v5_gn_7_3381
- Lsat_1_v5_gn_9_81901
- Lsat_1_v5_gn_9_57461
- Lsat_1_v5_gn_2_131181
- Lsat_1_v5_gn_7_54801
